Lipid metabolism > lipid degradation
Medicago truncatula, MapMan bin assignment (PLAZA 5.0)

Identifier: 5.7
Parent bin: Lipid metabolism
Child terms with annotated genes: Lipid metabolism > lipid degradation > triacylglycerol lipase activities (33); Lipid metabolism > lipid degradation > phospholipase activities (57); Lipid metabolism > lipid degradation > fatty acid degradation (37); Lipid metabolism > lipid degradation > glycerol metabolism (6); Lipid metabolism > lipid degradation > sphingolipid degradation (10)

Lipid metabolism > lipid degradation > triacylglycerol lipase activities (33):
Medtr0595s0010, Medtr1g019270, Medtr1g087300, Medtr1g088470, Medtr1g107330, Medtr1g110670, Medtr1g115535, Medtr2g007650, Medtr3g080980, Medtr3g081040, Medtr3g081060, Medtr3g086880, Medtr4g089170, Medtr5g006650, Medtr5g017260, Medtr5g056550, Medtr5g084950, Medtr6g018490, Medtr6g023715, Medtr6g023740, Medtr6g023750, Medtr6g025610, Medtr6g033965, Medtr6g033975, Medtr6g080170,
Medtr6g084420, Medtr7g007260, Medtr7g029365, Medtr7g081050, Medtr7g081060, Medtr7g090470, Medtr7g108770, Medtr7g117505

Lipid metabolism > lipid degradation > phospholipase activities (57):
Medtr6g091730 Medtr5g011050 Medtr8g007090 Medtr3g107360 Medtr8g007095 Medtr1g019940 Medtr8g033080 Medtr3g463760 Medtr7g081645 Medtr8g088690 Medtr1g072190 Medtr5g011060 Medtr1g083620 Medtr8g007140 Medtr7g081620 Medtr6g091700 Medtr8g010590 Medtr7g117280 Medtr6g091720 Medtr4g010650 Medtr4g033490 Medtr1g087330 Medtr8g007040 Medtr7g109350 Medtr4g080100
Medtr8g101550 Medtr3g107320 Medtr4g087830 Medtr6g091750 Medtr7g096140 Medtr2g029510 Medtr1g095165 Medtr3g101400 Medtr8g016160 Medtr3g040680 Medtr4g131850 Medtr7g075910 Medtr6g092790 Medtr0368s0010 Medtr7g006400 Medtr5g013230 Medtr5g017670 Medtr5g017680 Medtr3g099120 Medtr8g007125 Medtr2g100250 Medtr7g094940 Medtr4g087810 Medtr4g077070 Medtr2g103730
Medtr3g101410 Medtr3g114840 Medtr7g096120 Medtr5g023050 Medtr2g015690 Medtr2g435560 Medtr4g099510

Lipid metabolism > lipid degradation > fatty acid degradation (37):
Medtr1g047210, Medtr1g075520, Medtr1g104810, Medtr2g013460, Medtr2g044180, Medtr2g067620, Medtr2g088360, Medtr2g435800, Medtr2g436030, Medtr2g436300, Medtr3g048920, Medtr3g085700, Medtr3g115040, Medtr4g022430, Medtr4g046757, Medtr4g048190, Medtr4g079290, Medtr4g092690, Medtr4g120130, Medtr4g121600, Medtr5g014710, Medtr5g022940, Medtr5g056230, Medtr5g056300, Medtr5g056390,
Medtr5g091930, Medtr6g007763, Medtr6g007767, Medtr6g007770, Medtr6g087670, Medtr7g024280, Medtr7g024300, Medtr7g068850, Medtr8g028225, Medtr8g090375, Medtr8g106800, Medtr8g442750

Lipid metabolism > lipid degradation > glycerol metabolism (6):
Medtr1g050720, Medtr1g094185, Medtr4g009920, Medtr4g043650, Medtr4g128090, Medtr7g090970

Lipid metabolism > lipid degradation > sphingolipid degradation (10):
- Medtr1g072720
- Medtr2g011820
- Medtr2g019450
- Medtr2g025540
- Medtr3g061720
- Medtr3g079190
- Medtr4g133000
- Medtr4g134760
- Medtr5g096890
- Medtr7g022310
